Organism: Mesobacillus zeae. Proteins placed by automatic annotation (unreviewed entries).

Member: pyridoxal 5'-phosphate synthase (glutamine hydrolyzing) (EC 4.3.3.6). Genes: pdxS (D1970_20885, A0A398AXI0)
  aldehydo-D-ribose 5-phosphate + D-glyceraldehyde 3-phosphate + L-glutamine = pyridoxal 5'-phosphate + L-glutamate + phosphate + 3 H2O + H(+) [RHEA:31507]
Member: pyridoxal 5'-phosphate synthase (glutamine hydrolyzing) (EC 4.3.3.6); glutaminase (EC 3.5.1.2). Genes: pdxT (D1970_20890, A0A398AVZ0)
  aldehydo-D-ribose 5-phosphate + D-glyceraldehyde 3-phosphate + L-glutamine = pyridoxal 5'-phosphate + L-glutamate + phosphate + 3 H2O + H(+) [RHEA:31507]
  L-glutamine + H2O = L-glutamate + NH4(+) [RHEA:15889]

Pathway: pyridoxal 5'-phosphate biosynthesis (cofactor biosynthesis) in Mesobacillus zeae.
